Organism: Gordonia humi. Proteins placed by automatic annotation (unreviewed entries).

Sub-pathway: cob(II)yrinate a,c-diamide from precorrin-2 (aerobic route)
Step 9 of 10: hydrogenobyrinic acid a,c-diamide synthase (glutamine-hydrolyzing) (EC 6.3.5.9). Genes: cobB (BKA16_002619, A0A840F969)
  hydrogenobyrinate + 2 L-glutamine + 2 ATP + 2 H2O = hydrogenobyrinate a,c-diamide + 2 L-glutamate + 2 ADP + 2 phosphate + 2 H(+) [RHEA:12544]

Sub-pathway: adenosylcobalamin from cob(II)yrinate a,c-diamide
Step 2 of 7: corrinoid adenosyltransferase (EC 2.5.1.17). Genes: BKA16_002371 (A0A840F332)
  2 cob(II)yrinate a,c diamide + reduced [electron-transfer flavoprotein] + 2 ATP = 2 adenosylcob(III)yrinate a,c-diamide + 2 triphosphate + oxidized [electron-transfer flavoprotein] + 3 H(+) [RHEA:11528]
  2 cob(II)alamin + reduced [electron-transfer flavoprotein] + 2 ATP = 2 adenosylcob(III)alamin + 2 triphosphate + oxidized [electron-transfer flavoprotein] + 3 H(+) [RHEA:28671]
Step 5 of 7: adenosylcobinamide-phosphate guanylyltransferase (EC 2.7.7.62); adenosylcobinamide kinase (EC 2.7.1.156). Genes: BKA16_001396 (A0A840EX03)
  adenosylcob(III)inamide phosphate + GTP + H(+) = adenosylcob(III)inamide-GDP + diphosphate [RHEA:22712]
  adenosylcob(III)inamide + GTP = adenosylcob(III)inamide phosphate + GDP + H(+) [RHEA:15765]
  adenosylcob(III)inamide + ATP = adenosylcob(III)inamide phosphate + ADP + H(+) [RHEA:15769]
Step 7 of 7: adenosylcobinamide-GDP ribazoletransferase (EC 2.7.8.26). Genes: cobS (BKA16_003499, A0A840FBR7)
  alpha-ribazole 5'-phosphate + adenosylcob(III)inamide-GDP = adenosylcob(III)alamin 5'-phosphate + GMP + H(+) [RHEA:23560]
  alpha-ribazole + adenosylcob(III)inamide-GDP = adenosylcob(III)alamin + GMP + H(+) [RHEA:16049]

Not placed at a step:
Member: nicotinate-nucleotide--dimethylbenzimidazole phosphoribosyltransferase (EC 2.4.2.21). Genes: cobT (BKA16_003498, A0A840F4W6)
  5,6-dimethylbenzimidazole + nicotinate beta-D-ribonucleotide = alpha-ribazole 5'-phosphate + nicotinate + H(+) [RHEA:11196]
Other members. Genes: BKA16_003114 (A0A840EY45), BKA16_003113 (A0A840EYB4), BKA16_003116 (A0A840F1S2), BKA16_003115 (A0A840F283), cobD (BKA16_003535, A0A840F3C2), cobQ (BKA16_002612, A0A840F761), BKA16_003112 (A0A840F8Q8)

Pathway: adenosylcobalamin biosynthesis (cofactor biosynthesis) in Gordonia humi.
